Organism: Aeribacillus pallidus. Proteins placed by automatic annotation (unreviewed entries).

Sub-pathway: L-seryl-tRNA(Sec) from L-serine and tRNA(Sec)
Step 1 of 1: serine--tRNA ligase (EC 6.1.1.11). Genes: serS (AZI98_12690, A0A165X627)
  tRNA(Sec) + L-serine + ATP = L-seryl-tRNA(Sec) + AMP + diphosphate + H(+) [RHEA:42580]
  tRNA(Ser) + L-serine + ATP = L-seryl-tRNA(Ser) + AMP + diphosphate + H(+) [RHEA:12292]

Pathway: selenocysteinyl-tRNA(Sec) biosynthesis (aminoacyl-trna biosynthesis) in Aeribacillus pallidus.
